Cell wall polysaccharide biosynthesis in Corynebacterium auriscanis

Class: Cell wall biogenesis. Proteins placed by automatic annotation (unreviewed entries).

Other members. Genes: MA47_11060 (A0A0A2DJR6)
